# Protein biosynthesis > mRNA quality control > NGD No-Go Decay > peptidyl-tRNA hydrolase (VMS1)

Organism: Olea europaea
Source: MapMan bin assignment (PLAZA 5.0)

Genes assigned to this bin (1):
- Oeu003493.1

Identifier: 17.3.3.3
Parent bin: Protein biosynthesis > mRNA quality control > NGD No-Go Decay
